MapMan bin: Photosynthesis > photophosphorylation > photosystem II > assembly > psbJ/psbN-translation activator (LPE1)
Species: Brassica napus
Database: MapMan bin assignment (PLAZA 5.0)
Identifier: 1.1.1.3.20
Parent bin: Photosynthesis > photophosphorylation > photosystem II > assembly

Genes assigned to this bin (2):
- C03p07580
- A03p06560
